Organism: Homo sapiens
Evidence: text mining, prediction, high-throughput screens or automatic expansion of pathway diagrams; not curated as such by hand

Text-mined or predicted regulation:
1. Transcription factors without a cited paper, each regulates transcription of [this gene product]: CEBPA, CTCF, EGR1, ETS1, FOXA1, GATA3, STAT1, TFAP2C [PAZAR, DoRothEA confidence D]; ESR1 [JASPAR, PAZAR, DoRothEA confidence C]; HHEX, SOX9 [ReMap, DoRothEA confidence D]; MYC [RegNetwork, TRED, DoRothEA confidence D]; SOX2 [ARACNe-GTEx, PAZAR, DoRothEA confidence D]

Target: SRI
Identifier: P30626
Protein name: Sorcin